One subsystem of EMBL GEMs Pedobacter cryoconitis PAMC 27485, a genome-scale metabolic model of Pedobacter cryoconitis PAMC 27485: 100 reactions and 47 genes.
The model file names no subsystems; reactions are grouped by the subsystem or pathway that their identifiers have in BiGG, VMH, KEGG or MetaCyc, so a group may be only a fragment of its pathway.

- ATP [cytosol] + H2O [cytosol] + 1,4-alpha-D-glucan [periplasm] -> 1,4-alpha-D-glucan [cytosol] + ADP [cytosol] + H+ [cytosol] + Phosphate [cytosol]. 1,4-alpha-D-glucan transport via ABC system (periplasm), no gene assigned.
- 2-Acyl-sn-glycero-3-phosphoglycerol (n-C12:0) [periplasm] -> 2-Acyl-sn-glycero-3-phosphoglycerol (n-C12:0) [cytosol]. 2-Acyl-sn-glycero-3-phosphoglycerol (n-C12:0) transporter via facilitated diffusion (periplasm), no gene assigned.
- 2-Acyl-sn-glycero-3-phosphoglycerol (n-C14:0) [periplasm] -> 2-Acyl-sn-glycero-3-phosphoglycerol (n-C14:0) [cytosol]. 2-Acyl-sn-glycero-3-phosphoglycerol (n-C14:0) transporter via facilitated diffusion (periplasm), no gene assigned.
- 2-Acyl-sn-glycero-3-phosphoglycerol (n-C16:0) [periplasm] -> 2-Acyl-sn-glycero-3-phosphoglycerol (n-C16:0) [cytosol]. 2-Acyl-sn-glycero-3-phosphoglycerol (n-C16:0) transporter via facilitated diffusion (periplasm), no gene assigned.
- 2-Acyl-sn-glycero-3-phosphoglycerol (n-C16:1) [periplasm] -> 2-Acyl-sn-glycero-3-phosphoglycerol (n-C16:1) [cytosol]. 2-Acyl-sn-glycero-3-phosphoglycerol (n-C16:1) transporter via facilitated diffusion (periplasm), no gene assigned.
- 2-Acyl-sn-glycero-3-phosphoglycerol (n-C18:0) [periplasm] -> 2-Acyl-sn-glycero-3-phosphoglycerol (n-C18:0) [cytosol]. 2-Acyl-sn-glycero-3-phosphoglycerol (n-C18:0) transporter via facilitated diffusion (periplasm), no gene assigned.
- 2-Acyl-sn-glycero-3-phosphoglycerol (n-C18:1) [periplasm] -> 2-Acyl-sn-glycero-3-phosphoglycerol (n-C18:1) [cytosol]. 2-Acyl-sn-glycero-3-phosphoglycerol (n-C18:1) transporter via facilitated diffusion (periplasm), no gene assigned.
- H+ [periplasm] + 3,4-Dihydroxybenzoate [periplasm] <-> H+ [cytosol] + 3,4-Dihydroxybenzoate [cytosol]. 3,4DHBZ1t LPAREN pp RPAREN, no gene assigned.
- H+ [periplasm] + 3-Oxoadipate [periplasm] <-> H+ [cytosol] + 3-Oxoadipate [cytosol]. 3OXOADPt LPAREN pp RPAREN, no gene assigned.
- H+ [periplasm] + 4-Hydroxyphenylacetate [periplasm] -> H+ [cytosol] + 4-Hydroxyphenylacetate [cytosol]. 4 hydroxyphenylacetate transport in via proton symport periplasm, encoded by WP_068401807.1.
- 5-Dehydro-D-gluconate [periplasm] + H+ [periplasm] <-> 5-Dehydro-D-gluconate [cytosol] + H+ [cytosol]. 5-Dehydro-D-gluconate transport via proton symport, reversible (periplasm), encoded by WP_068403271.1.
- 2-Oxoglutarate [periplasm] + H+ [periplasm] <-> 2-Oxoglutarate [cytosol] + H+ [cytosol]. 2-oxoglutarate reversible transport via symport (periplasm), encoded by WP_068402400.1.
- L-Arabinose [cytosol] + H+ [periplasm] -> H+ [cytosol] + L-Arabinose [periplasm]. L-arabinose transport via proton antiport (periplasm), encoded by WP_068403339.1.
- L-Asparagine [periplasm] + H+ [periplasm] <-> L-Asparagine [cytosol] + H+ [cytosol]. L-asparagine reversible transport via proton symport (periplasm), no gene assigned.
- Arsenite [cytosol] + Sodium [periplasm] -> Sodium [cytosol] + Arsenite [periplasm]. Arsenite transporter via sodium antiport (periplasm), encoded by WP_068398057.1.
- Arsenite [cytosol] + ATP [cytosol] + H2O [cytosol] -> ADP [cytosol] + H+ [cytosol] + Phosphate [cytosol] + Arsenite [periplasm]. Arsenite efflux via ATP hydrolysis (periplasm) (EC 3.6.3.16), encoded by WP_068397871.1.
- L-Aspartate [periplasm] + 2 H+ [periplasm] -> L-Aspartate [cytosol] + 2 H+ [cytosol]. Aspartate transport via proton symport (2 H) (periplasm), encoded by WP_068396070.1.
- CO2 [periplasm] <-> CO2 [cytosol]. CO2 transporter via diffusion (periplasm), spontaneous (no gene).
- L-Carnitine [periplasm] + H+ [periplasm] <-> L-Carnitine [cytosol] + H+ [cytosol]. L-carnitine outward transport (H+ antiport), no gene assigned.
- D-Alanine [periplasm] + H+ [periplasm] -> D-Alanine [cytosol] + H+ [cytosol]. D-alanine transport in via proton symport (periplasm), no gene assigned.
- H+ [periplasm] + D Arabinose [cytosol] -> H+ [cytosol] + D Arabinose [periplasm]. D-arabinose transport via proton antiport (periplasm), encoded by WP_068400738.1 or WP_068403339.1.
- Ethanol [periplasm] <-> Ethanol [cytosol]. Ethanol reversible transport via diffusion (periplasm), spontaneous (no gene).
- ATP [cytosol] + CoA [cytosol] + H+ [periplasm] + Isobutyrate [periplasm] -> AMP [cytosol] + H+ [cytosol] + Diphosphate [cytosol] + Isobutyryl-CoA [cytosol]. Fatty-acid--CoA ligase (isobutanoate transport via vectoral Co-A coupling), encoded by WP_068403534.1.
- ATP [cytosol] + CoA [cytosol] + Butyrate (n-C4:0) [periplasm] + H+ [periplasm] -> AMP [cytosol] + Butanoyl-CoA [cytosol] + H+ [cytosol] + Diphosphate [cytosol]. Fatty-acid--CoA ligase (butanoate transport via vectoral Co-A coupling), encoded by WP_068403534.1.
- ATP [cytosol] + CoA [cytosol] + H+ [periplasm] + 3-Methylbutanoic acid [periplasm] -> AMP [cytosol] + H+ [cytosol] + Diphosphate [cytosol] + Isovaleryl-CoA [cytosol]. Fatty-acid--CoA ligase (isovalerate transport via vectoral Co-A coupling), encoded by WP_068403534.1.
- Enterochelin [cytosol] + H+ [periplasm] -> H+ [cytosol] + Enterochelin [periplasm]. Enterochelin transport (secretion), no gene assigned.
- L-Fucose [periplasm] + H+ [periplasm] <-> L-Fucose [cytosol] + H+ [cytosol]. L-fucose transport via proton symport (periplasm), encoded by WP_068406460.1.
- Fumarate [periplasm] + 2 H+ [periplasm] -> Fumarate [cytosol] + 2 H+ [cytosol]. Fumarate transport via proton symport (2 H) (periplasm), encoded by WP_068396070.1.
- ATP [cytosol] + H2O [cytosol] + Sn-Glycero-3-phosphoethanolamine [periplasm] -> ADP [cytosol] + Sn-Glycero-3-phosphoethanolamine [cytosol] + H+ [cytosol] + Phosphate [cytosol]. Sn-glycerol-3-phosphoethanolamine transport via ABC system (periplasm), no gene assigned.
- ATP [cytosol] + H2O [cytosol] + Glycerophosphoglycerol [periplasm] -> ADP [cytosol] + Glycerophosphoglycerol [cytosol] + H+ [cytosol] + Phosphate [cytosol]. Sn-glycerol-3-phosphoglycerol transport via ABC system (periplasm), no gene assigned.
- ATP [cytosol] + H2O [cytosol] + D-Galactose [periplasm] -> ADP [cytosol] + D-Galactose [cytosol] + H+ [cytosol] + Phosphate [cytosol]. D-galactose transport via ABC system (periplasm) (EC 3.6.3.17), no gene assigned.
- D-Galacturonate [periplasm] + H+ [periplasm] <-> D-Galacturonate [cytosol] + H+ [cytosol]. D-galacturonate transport via proton symport, reversible (periplasm), encoded by WP_068399020.1 or WP_068405929.1.
- D-Gluconate [periplasm] + H+ [periplasm] <-> D-Gluconate [cytosol] + H+ [cytosol]. D-gluconate transport via proton symport, reversible (periplasm), encoded by WP_068403271.1.
- D-Glucuronate [periplasm] + H+ [periplasm] <-> D-Glucuronate [cytosol] + H+ [cytosol]. D-glucuronate transport via proton symport, reversible (periplasm), encoded by WP_068399020.1 or WP_068405929.1.
- L-Glutamate [periplasm] + H+ [periplasm] <-> L-Glutamate [cytosol] + H+ [cytosol]. L-glutamate transport via proton symport, reversible (periplasm), no gene assigned.
- Glycerol [cytosol] <-> Glycerol [periplasm]. Glycerol transport via channel (periplasm), spontaneous (no gene).
- ATP [cytosol] + H2O [cytosol] + Reduced glutathione [periplasm] -> ADP [cytosol] + Reduced glutathione [cytosol] + H+ [cytosol] + Phosphate [cytosol]. Reduced glutathione via ABC system (periplasm), encoded by WP_068401366.1 and WP_068403856.1 and WP_068406036.1 and WP_068406265.1.
- H2O [periplasm] <-> H2O [cytosol]. H2O transport via diffusion (periplasm), encoded by WP_068398259.1 (can also be spontaneous).
- Hydrogen sulfide [cytosol] -> Hydrogen sulfide [periplasm]. H2s transport (periplasm), spontaneous (no gene).
- H+ [periplasm] + L-Histidine [periplasm] <-> H+ [cytosol] + L-Histidine [cytosol]. L-histidine reversible transport via proton symport (periplasm), encoded by WP_068401936.1.
- L-Homoserine [cytosol] + H+ [periplasm] -> H+ [cytosol] + L-Homoserine [periplasm]. L-homoserineserine efflux via proton symport, encoded by WP_068396452.1.
- H+ [periplasm] + L-Idonate [periplasm] <-> H+ [cytosol] + L-Idonate [cytosol]. L-idonate transport via proton symport, reversible (periplasm) (EC 3.6.3), encoded by WP_068403271.1.
- Myo-Inositol [periplasm] + Sodium [periplasm] -> Myo-Inositol [cytosol] + Sodium [cytosol]. Na+/myo-inositol symporter (periplasm), encoded by WP_068406555.1.
- ATP [cytosol] + H2O [cytosol] + KDO(2)-lipid IV(A) [cytosol] -> ADP [cytosol] + H+ [cytosol] + Phosphate [cytosol] + KDO(2)-lipid IV(A) [periplasm]. KDO(2)-lipid IV A transport via ABC system (periplasm), encoded by WP_068403413.1 or WP_068404266.1.
- L-alanine-D-glutamate [periplasm] + H+ [periplasm] -> L-alanine-D-glutamate [cytosol] + H+ [cytosol]. L-alanyl-D-glutamate transport in via proton symport (periplasm), encoded by WP_068395654.1.
- Lactose [cytosol] + H+ [periplasm] -> H+ [cytosol] + Lactose [periplasm]. Lactose transport via proton aniport (periplasm), encoded by WP_068403339.1.
- L-Lysine [cytosol] + H+ [periplasm] -> H+ [cytosol] + L-Lysine [periplasm]. L-lysine transport out via proton antiport (cytoplasm to periplasm), encoded by WP_068398929.1.
- H+ [periplasm] + L-Lyxose [periplasm] -> H+ [cytosol] + L-Lyxose [cytosol]. L-Lyxose transport via proton symport (periplasm), encoded by WP_068400252.1.
- 2 H+ [periplasm] + L-Malate [periplasm] -> 2 H+ [cytosol] + L-Malate [cytosol]. Malate transport via proton symport (2 H) (periplasm), encoded by WP_068396070.1.
- Methanol [periplasm] <-> Methanol [cytosol]. Methanol reversible transport via diffusion (periplasm), spontaneous (no gene).
- ATP [cytosol] + H2O [cytosol] + L-Methionine [periplasm] -> ADP [cytosol] + H+ [cytosol] + L-Methionine [cytosol] + Phosphate [cytosol]. L-methionine transport via ABC system (periplasm), encoded by (WP_068396542.1 and WP_068407106.1) or (WP_068396542.1 and WP_068407106.1 and WP_068407109.1).
- 2 H+ [periplasm] + Orotate [periplasm] -> 2 H+ [cytosol] + Orotate [cytosol]. Orotate transport via proton symport (2 H) (periplasm), encoded by WP_068396070.1.
- Formate [cytosol] + Oxalate [periplasm] <-> Oxalate [cytosol] + Formate [periplasm]. Oxalate:Formate antiporter (periplasm), no gene assigned.
- ATP [cytosol] + H2O [cytosol] + 1,2-didodecanoyl-sn-glycerol 3-phosphate [cytosol] -> ADP [cytosol] + H+ [cytosol] + Phosphate [cytosol] + 1,2-didodecanoyl-sn-glycerol 3-phosphate [periplasm]. Phosphatidate transport via ABC system (n-C12:0, periplasm), encoded by WP_068403413.1 or WP_068404266.1.
- ATP [cytosol] + H2O [cytosol] + 1,2-ditetradecanoyl-sn-glycerol 3-phosphate [cytosol] -> ADP [cytosol] + H+ [cytosol] + Phosphate [cytosol] + 1,2-ditetradecanoyl-sn-glycerol 3-phosphate [periplasm]. Phosphatidate transport via ABC system (n-C14:0, periplasm), encoded by WP_068403413.1 or WP_068404266.1.
- ATP [cytosol] + H2O [cytosol] + 1,2-ditetradec-7-enoyl-sn-glycerol 3-phosphate [cytosol] -> ADP [cytosol] + H+ [cytosol] + Phosphate [cytosol] + 1,2-ditetradec-7-enoyl-sn-glycerol 3-phosphate [periplasm]. Phosphatidate transport via ABC system (n-C14:1, periplasm), encoded by WP_068403413.1 or WP_068404266.1.
- ATP [cytosol] + H2O [cytosol] + 1,2-dihexadecanoyl-sn-glycerol 3-phosphate [cytosol] -> ADP [cytosol] + H+ [cytosol] + Phosphate [cytosol] + 1,2-dihexadecanoyl-sn-glycerol 3-phosphate [periplasm]. Phosphatidate transport via ABC system (n-C16:0, periplasm), encoded by WP_068403413.1 or WP_068404266.1.
- ATP [cytosol] + H2O [cytosol] + 1,2-dihexadec-9-enoyl-sn-glycerol 3-phosphate [cytosol] -> ADP [cytosol] + H+ [cytosol] + Phosphate [cytosol] + 1,2-dihexadec-9-enoyl-sn-glycerol 3-phosphate [periplasm]. Phosphatidate transport via ABC system (n-C16:1, periplasm), encoded by WP_068403413.1 or WP_068404266.1.
- ATP [cytosol] + H2O [cytosol] + 1,2-dioctadecanoyl-sn-glycerol 3-phosphate [cytosol] -> ADP [cytosol] + H+ [cytosol] + Phosphate [cytosol] + 1,2-dioctadecanoyl-sn-glycerol 3-phosphate [periplasm]. Phosphatidate transport via ABC system (n-C18:0, periplasm), encoded by WP_068403413.1 or WP_068404266.1.
- ATP [cytosol] + H2O [cytosol] + 1,2-dioctadec-11-enoyl-sn-glycerol 3-phosphate [cytosol] -> ADP [cytosol] + H+ [cytosol] + Phosphate [cytosol] + 1,2-dioctadec-11-enoyl-sn-glycerol 3-phosphate [periplasm]. Phosphatidate transport via ABC system (n-C18:1, periplasm), encoded by WP_068403413.1 or WP_068404266.1.
- Sodium [periplasm] + Phenylacetic acid [periplasm] <-> Sodium [cytosol] + Phenylacetic acid [cytosol]. Phenylacetic acid transport via sodium symport MSF, no gene assigned.
- ATP [cytosol] + H2O [cytosol] + Phosphatidylethanolamine (didodecanoyl, n-C12:0) [cytosol] -> ADP [cytosol] + H+ [cytosol] + Phosphate [cytosol] + Phosphatidylethanolamine (didodecanoyl, n-C12:0) [periplasm]. Phosphatidylethanolamine transport via ABC system (n-C12:0, periplasm), encoded by WP_068403413.1 or WP_068404266.1.
- ATP [cytosol] + H2O [cytosol] + Phosphatidylethanolamine (ditetradecanoyl, n-C14:0) [cytosol] -> ADP [cytosol] + H+ [cytosol] + Phosphate [cytosol] + Phosphatidylethanolamine (ditetradecanoyl, n-C14:0) [periplasm]. Phosphatidylethanolamine transport via ABC system (n-C14:0, periplasm), encoded by WP_068403413.1 or WP_068404266.1.
- ATP [cytosol] + H2O [cytosol] + Phosphatidylethanolamine (ditetradec-7-enoyl, n-C14:1) [cytosol] -> ADP [cytosol] + H+ [cytosol] + Phosphate [cytosol] + Phosphatidylethanolamine (ditetradec-7-enoyl, n-C14:1) [periplasm]. Phosphatidylethanolamine transport via ABC system (n-C14:1, periplasm), encoded by WP_068403413.1 or WP_068404266.1.
- ATP [cytosol] + H2O [cytosol] + Phosphatidylethanolamine (dihexadecanoyl, n-C16:0) [cytosol] -> ADP [cytosol] + H+ [cytosol] + Phosphate [cytosol] + Phosphatidylethanolamine (dihexadecanoyl, n-C16:0) [periplasm]. Phosphatidylethanolamine transport via ABC system (n-C16:0, periplasm), encoded by WP_068403413.1 or WP_068404266.1.
- ATP [cytosol] + H2O [cytosol] + Phosphatidylethanolamine (dihexadec-9enoyl, n-C16:1) [cytosol] -> ADP [cytosol] + H+ [cytosol] + Phosphate [cytosol] + Phosphatidylethanolamine (dihexadec-9enoyl, n-C16:1) [periplasm]. Phosphatidylethanolamine transport via ABC system (n-C16:1, periplasm), encoded by WP_068403413.1 or WP_068404266.1.
- ATP [cytosol] + H2O [cytosol] + Phosphatidylethanolamine (dioctadecanoyl, n-C18:0) [cytosol] -> ADP [cytosol] + H+ [cytosol] + Phosphate [cytosol] + Phosphatidylethanolamine (dioctadecanoyl, n-C18:0) [periplasm]. Phosphatidylethanolamine transport via ABC system (n-C18:0, periplasm), encoded by WP_068403413.1 or WP_068404266.1.
- ATP [cytosol] + H2O [cytosol] + Phosphatidylethanolamine (dioctadec-11-enoyl, n-C18:1) [cytosol] -> ADP [cytosol] + H+ [cytosol] + Phosphate [cytosol] + Phosphatidylethanolamine (dioctadec-11-enoyl, n-C18:1) [periplasm]. Phosphatidylethanolamine transport via ABC system (n-C18:1, periplasm), encoded by WP_068403413.1 or WP_068404266.1.
- ATP [cytosol] + H2O [cytosol] + Phosphatidylglycerol (didodecanoyl, n-C12:0) [cytosol] -> ADP [cytosol] + H+ [cytosol] + Phosphate [cytosol] + Phosphatidylglycerol (didodecanoyl, n-C12:0) [periplasm]. Phosphatidylglycerol transport via ABC system (n-C12:0, periplasm), encoded by WP_068403413.1 or WP_068404266.1.
- ATP [cytosol] + H2O [cytosol] + Phosphatidylglycerol (ditetradecanoyl, n-C14:0) [cytosol] -> ADP [cytosol] + H+ [cytosol] + Phosphate [cytosol] + Phosphatidylglycerol (ditetradecanoyl, n-C14:0) [periplasm]. Phosphatidylglycerol transport via ABC system (n-C14:0, periplasm), encoded by WP_068403413.1 or WP_068404266.1.
- ATP [cytosol] + H2O [cytosol] + Phosphatidylglycerol (ditetradec-7-enoyl, n-C14:1) [cytosol] -> ADP [cytosol] + H+ [cytosol] + Phosphate [cytosol] + Phosphatidylglycerol (ditetradec-7-enoyl, n-C14:1) [periplasm]. Phosphatidylglycerol transport via ABC system (n-C14:1, periplasm), encoded by WP_068403413.1 or WP_068404266.1.
- ATP [cytosol] + H2O [cytosol] + Phosphatidylglycerol (dihexadecanoyl, n-C16:0) [cytosol] -> ADP [cytosol] + H+ [cytosol] + Phosphate [cytosol] + Phosphatidylglycerol (dihexadecanoyl, n-C16:0) [periplasm]. Phosphatidylglycerol transport via ABC system (n-C16:0, periplasm), encoded by WP_068403413.1 or WP_068404266.1.
- ATP [cytosol] + H2O [cytosol] + Phosphatidylglycerol (dihexadec-9-enoyl, n-C16:1) [cytosol] -> ADP [cytosol] + H+ [cytosol] + Phosphate [cytosol] + Phosphatidylglycerol (dihexadec-9-enoyl, n-C16:1) [periplasm]. Phosphatidylglycerol transport via ABC system (n-C16:1, periplasm), encoded by WP_068403413.1 or WP_068404266.1.
- ATP [cytosol] + H2O [cytosol] + Phosphatidylglycerol (dioctadecanoyl, n-C18:0) [cytosol] -> ADP [cytosol] + H+ [cytosol] + Phosphate [cytosol] + Phosphatidylglycerol (dioctadecanoyl, n-C18:0) [periplasm]. Phosphatidylglycerol transport via ABC system (n-C18:0, periplasm), encoded by WP_068403413.1 or WP_068404266.1.
- ATP [cytosol] + H2O [cytosol] + Phosphatidylglycerol (dioctadec-11-enoyl, n-C18:1) [cytosol] -> ADP [cytosol] + H+ [cytosol] + Phosphate [cytosol] + Phosphatidylglycerol (dioctadec-11-enoyl, n-C18:1) [periplasm]. Phosphatidylglycerol transport via ABC system (n-C18:1, periplasm), encoded by WP_068403413.1 or WP_068404266.1.
- ATP [cytosol] + H2O [cytosol] + Protoheme [cytosol] -> ADP [cytosol] + H+ [cytosol] + Phosphate [cytosol] + Protoheme [periplasm]. Protoheme transport via ABC system (periplasm) (EC 3.6.3.41), encoded by WP_041885747.1 and WP_068402527.1 and WP_068402551.1.
- H+ [periplasm] + L-Phenylalanine [periplasm] <-> H+ [cytosol] + L-Phenylalanine [cytosol]. L-phenylalanine reversible transport via proton symport (periplasm), encoded by WP_068396364.1 or WP_068401936.1.
- H2O [cytosol] + Diphosphate [cytosol] -> 2 Phosphate [cytosol] + H+ [periplasm]. Inorganic diphosphatase (one proton translocation) (periplasm) (EC 3.6.1.1), encoded by WP_068403049.1.
- Sodium [periplasm] + Propionate (n-C3:0) [periplasm] -> Sodium [cytosol] + Propionate (n-C3:0) [cytosol]. Na+/Propionate symporter (periplasm), no gene assigned.
- H+ [periplasm] + L-Rhamnose [periplasm] -> H+ [cytosol] + L-Rhamnose [cytosol]. L-rhamnose transport via proton symport (periplasm), encoded by WP_068400252.1.
- Spermidine [cytosol] + H+ [periplasm] -> H+ [cytosol] + Spermidine [periplasm]. Spermidine transport out via proton antiport (periplasm), encoded by WP_084359569.1.
- 2 H+ [periplasm] + Succinate [periplasm] -> 2 H+ [cytosol] + Succinate [cytosol]. Succinate transport via proton symport (2 H) (periplasm), encoded by WP_068396070.1.
- ATP [cytosol] + H2O [cytosol] + Taurine [periplasm] -> ADP [cytosol] + H+ [cytosol] + Phosphate [cytosol] + Taurine [cytosol]. Taurine transport via ABC system (periplasm) (EC 3.6.3.36), no gene assigned.
- H+ [periplasm] + L-Tryptophan [periplasm] <-> H+ [cytosol] + L-Tryptophan [cytosol]. L-tryptophan reversible transport via proton symport (periplasm), encoded by WP_068401936.1.
- H+ [periplasm] + L-Tyrosine [periplasm] <-> H+ [cytosol] + L-Tyrosine [cytosol]. L-tyrosine reversible transport via proton symport (periplasm), encoded by WP_068396364.1 or WP_068401936.1.
- H+ [periplasm] + D-Xylose [periplasm] -> H+ [cytosol] + D-Xylose [cytosol]. D-xylose transport in via proton symport (periplasm), encoded by WP_068396143.1.
- H+ [periplasm] + Arsenate [periplasm] <-> Arsenate [cytosol] + H+ [cytosol]. Arsenate reversible transport via symport (periplasm), encoded by WP_068404179.1.
- Arsenate [cytosol] + Sodium [periplasm] -> Sodium [cytosol] + Arsenate [periplasm]. Arsenate transporter via sodium antiport (periplasm), encoded by WP_068398057.1.
- Cadmium [cytosol] + H+ [periplasm] + Potassium [periplasm] -> H+ [cytosol] + Potassium [cytosol] + Cadmium [periplasm]. Cadmium (Cd+2) transport out via proton antiport (periplasm), encoded by WP_068395999.1 and WP_068397463.1 and WP_068398781.1 and WP_084359055.1.
- Potassium [cytosol] + Ammonium [periplasm] -> Ammonium [cytosol] + Potassium [periplasm]. Ammonium transport out via K+ antiport (periplasm), encoded by WP_068403036.1.
- Co2+ [cytosol] + H+ [periplasm] + Potassium [periplasm] -> H+ [cytosol] + Potassium [cytosol] + Co2+ [periplasm]. Cobalt transport out via proton antiporter (periplasm), encoded by WP_068395999.1 and WP_068397463.1 and WP_068398781.1 and WP_084359055.1.
- Fe2+ [cytosol] + H+ [periplasm] + Potassium [periplasm] -> H+ [cytosol] + Potassium [cytosol] + Fe2+ [periplasm]. Iron(II) transport out via antiport (periplasm), encoded by WP_068395999.1 and WP_068397463.1 and WP_068398781.1 and WP_084359055.1.
- Nickel [cytosol] + H+ [periplasm] + Potassium [periplasm] -> H+ [cytosol] + Potassium [cytosol] + Nickel [periplasm]. Nickel transport out via antiport (periplasm), encoded by WP_068395999.1 and WP_068397463.1 and WP_068398781.1 and WP_084359055.1.
- Zinc [cytosol] + H+ [periplasm] + Potassium [periplasm] -> H+ [cytosol] + Potassium [cytosol] + Zinc [periplasm]. Zinc transport out via antiport (periplasm), encoded by WP_068395999.1 and WP_068397463.1 and WP_068398781.1 and WP_084359055.1.
- H+ [cytosol] + Indole [cytosol] -> H+ [periplasm] + Indole [periplasm]. Indole transport via proton symport, irreversible (periplasm), encoded by WP_068397339.1 or WP_068398720.1 or WP_068401280.1 or (WP_068395565.1 and WP_068401280.1) or (WP_068395565.1 and WP_068401280.1 and WP_084359471.1).
- H+ [periplasm] + Indole [periplasm] <-> H+ [cytosol] + Indole [cytosol]. Indole transport via proton symport, reversible (periplasm), no gene assigned.
- H+ [periplasm] + Melibiose [periplasm] -> H+ [cytosol] + Melibiose [cytosol]. Melibiose transport in via symport (periplasm), encoded by WP_068406582.1.
- Melibiose [cytosol] + H+ [periplasm] -> H+ [cytosol] + Melibiose [periplasm]. Melibiose transport in via antiport (periplasm), encoded by WP_068403339.1.
- L-Threonine [cytosol] + H+ [periplasm] -> H+ [cytosol] + L-Threonine [periplasm]. L-threonine efflux transport via proton antiport (periplasm), encoded by WP_068396452.1.
- H+ [periplasm] + L-Threonine [periplasm] <-> H+ [cytosol] + L-Threonine [cytosol]. L-threonine reversible transport via proton symport (periplasm), no gene assigned.

Subsystem: Transport, Inner Membrane